L-valine degradation in Pampusana beccarii

Class: Amino-acid degradation. Proteins placed by automatic annotation (unreviewed entries).

Member: 3-hydroxyisobutyryl-CoA hydrolase (EC 3.1.2.4). Genes: Hibch (ALOBEC_R05298, A0A7L4FUY0)
  3-hydroxy-2-methylpropanoyl-CoA + H2O = 3-hydroxy-2-methylpropanoate + CoA + H(+) [RHEA:20888]
